# Oxidative phosphorylation - Achromobacter insolitus
KEGG pathway ais00190
Organism: Achromobacter insolitus (Prokaryotes > Bacteria > Betaproteobacteria > Achromobacter)
Projected from a reference pathway through KEGG orthologs, so not all of it need apply to this organism.
Class: Metabolism > Energy metabolism

Reactions
  Succinate + Quinone => Fumarate + Hydroquinone. Quinone + Succinate <=> Hydroquinone + Fumarate (R02164, EC 1.3.5.1). Catalysed by succinate dehydrogenase flavoprotein subunit: BUW96_18255; succinate dehydrogenase iron-sulfur subunit: sdhB (BUW96_18250); succinate dehydrogenase cytochrome b subunit: BUW96_18265; succinate dehydrogenase membrane anchor subunit: BUW96_18260; succinate dehydrogenase flavoprotein subunit: BUW96_20500; succinate dehydrogenase iron-sulfur subunit: BUW96_20515; succinate dehydrogenase subunit C: BUW96_20510; succinate dehydrogenase subunit D: BUW96_20505.
  Ubiquinone + NADH + H+ => Ubiquinol + NAD+. Ubiquinone + NADH + H+ + 4 H+ <=> Ubiquinol + NAD+ + 4 H+ (R11945, EC 7.1.1.2). Catalysed by NADH-quinone oxidoreductase subunit A: BUW96_19115; NADH-quinone oxidoreductase subunit B: BUW96_19110; NADH-quinone oxidoreductase subunit C: BUW96_19105; NADH-quinone oxidoreductase subunit D: BUW96_19100; NADH-quinone oxidoreductase subunit E: BUW96_19095; NADH-quinone oxidoreductase subunit F: BUW96_19090; NADH-quinone oxidoreductase subunit G: BUW96_19085; NADH-quinone oxidoreductase subunit H: BUW96_19080; NADH-quinone oxidoreductase subunit I: BUW96_19075; NADH-quinone oxidoreductase subunit J: BUW96_19070; NADH-quinone oxidoreductase subunit K: BUW96_19065; NADH-quinone oxidoreductase subunit L: BUW96_19060; NADH-quinone oxidoreductase subunit M: BUW96_19055.

Other genes on the map
  BUW96_16410: FAD-dependent oxidoreductase [K03885; EC 1.6.5.9]
  BUW96_26610: ubiquinol-cytochrome c reductase iron-sulfur subunit [K00411; EC 7.1.1.8]
  BUW96_26605: cytochrome b [K00412]
  BUW96_26600: cytochrome c1 [K00413]
  BUW96_26875: protoheme IX farnesyltransferase [K02257; EC 2.5.1.141]
  BUW96_15460: cytochrome o ubiquinol oxidase subunit IV [K02300]
  BUW96_15155: cytochrome o ubiquinol oxidase subunit IV [K02300]
  BUW96_26850: cytochrome c oxidase subunit 3 [K02276; EC 7.1.1.9]
  BUW96_26840: cytochrome c oxidase subunit I [K02274; EC 7.1.1.9]
  BUW96_12760: cytochrome ubiquinol oxidase subunit I [K15408; EC 7.1.1.9]
  BUW96_26835: cytochrome c oxidase subunit II [K02275; EC 7.1.1.9]
  BUW96_12765: cytochrome C oxidase subunit II [K02275; EC 7.1.1.9]
  BUW96_26870: heme A synthase [K02259; EC 1.17.99.9]
  BUW96_10990: cytochrome c oxidase, cbb3-type subunit I [K00404; EC 7.1.1.9]
  BUW96_10985: cytochrome-c oxidase, cbb3-type subunit II [K00405]
  BUW96_10980: cytochrome oxidase [K00407]
  BUW96_10975: cytochrome-c oxidase, cbb3-type subunit III [K00406]
  BUW96_15455: cytochrome o ubiquinol oxidase subunit III [K02299]
  BUW96_15150: cytochrome o ubiquinol oxidase subunit III [K02299]
  BUW96_15450: cytochrome o ubiquinol oxidase subunit I [K02298; EC 7.1.1.3]
  BUW96_15145: cytochrome ubiquinol oxidase subunit I [K02298; EC 7.1.1.3]
  BUW96_15445: ubiquinol oxidase subunit II [K02297; EC 7.1.1.3]
  BUW96_23935: cytochrome d terminal oxidase subunit 1 [K00425; EC 7.1.1.7]
  BUW96_20815: cytochrome ubiquinol oxidase subunit I [K00425; EC 7.1.1.7]
  BUW96_17050: cytochrome ubiquinol oxidase subunit I [K00425; EC 7.1.1.7]
  BUW96_29815: cytochrome ubiquinol oxidase subunit I [K00425; EC 7.1.1.7]
  BUW96_23930: cytochrome d ubiquinol oxidase subunit II [K00426; EC 7.1.1.7]
  BUW96_20810: cytochrome oxidase [K00426; EC 7.1.1.7]
  BUW96_17055: cytochrome d ubiquinol oxidase subunit II [K00426; EC 7.1.1.7]
  BUW96_29810: cytochrome d ubiquinol oxidase subunit II [K00426; EC 7.1.1.7]
  BUW96_23925: cyd operon protein YbgT [K00424; EC 7.1.1.7]
  BUW96_21780: cytochrome C [K08738]
  BUW96_27660: ATP synthase subunit alpha [K02111; EC 7.1.2.2, 7.2.2.1]
  BUW96_27670: ATP synthase subunit beta [K02112; EC 7.1.2.2, 7.2.2.1]
  BUW96_27665: F0F1 ATP synthase subunit gamma [K02115]
  BUW96_27655: F0F1 ATP synthase subunit delta [K02113]
  BUW96_27675: F0F1 ATP synthase subunit epsilon [K02114]
  BUW96_27640: F0F1 ATP synthase subunit A [K02108]
  BUW96_27650: F0F1 ATP synthase subunit B [K02109]
  BUW96_27645: F0F1 ATP synthase subunit C [K02110]
  BUW96_00130: inorganic pyrophosphatase [K01507; EC 3.6.1.1]
  BUW96_13675: polyphosphate kinase 1 [K00937; EC 2.7.4.1]
  BUW96_10785: polyphosphate kinase 2 [K22468; EC 2.7.4.34]
  BUW96_10660: polyphosphate kinase 2 [K22468; EC 2.7.4.34]

Modules complete in this genome
  Fumarate reductase, prokaryotes (M00150)
  Cytochrome c oxidase, cbb3-type (M00156)
  Cytochrome bd ubiquinol oxidase (M00153)
  Succinate dehydrogenase, prokaryotes (M00149)
  Cytochrome bc1 complex respiratory unit (M00151)
  Cytochrome c oxidase, prokaryotes (M00155)
  Cytochrome o ubiquinol oxidase (M00417)
  F-type ATPase, prokaryotes and chloroplasts (M00157)
